Organism: Sphingomonas koreensis. Proteins placed by automatic annotation (unreviewed entries).

Sub-pathway: 5-phospho-alpha-D-ribose 1-diphosphate from D-ribose 5-phosphate (route I)
Step 1 of 1: ribose-phosphate diphosphokinase (EC 2.7.6.1). Genes: prs (BRX40_04045, A0A1L6J747)
  D-ribose 5-phosphate + ATP = 5-phospho-alpha-D-ribose 1-diphosphate + AMP + H(+) [RHEA:15609]

Pathway: 5-phospho-alpha-D-ribose 1-diphosphate biosynthesis (metabolic intermediate biosynthesis) in Sphingomonas koreensis.
